Ascorbate and aldarate metabolism in Adiantum capillus-veneris
Subsystem of Model Exported from COBRA Toolbox (emilpaulitz/PCM), a genome-scale metabolic model of Adiantum capillus-veneris. It holds 5 reactions and 18 genes.

1. GDP-beta-L-galactose:hexose 1-phosphate guanylyltransferase (R07678), EC 2.7.7.69
   D-Mannose 1-phosphate + GDP-L-galactose -> beta-L-Galactose 1-phosphate + GDP-mannose  (chloroplast)
   Genes: Potri.001G355600 or Potri.011G087200 or Potri.017G126100
   Note: Evidence and GPR from Uniprot or BRENDA

2. beta-L-galactose-1-phosphate phosphohydrolase (R07674), EC 3.1.3.93
   H2O, water + beta-L-Galactose 1-phosphate -> Orthophosphate + 2 H+, proton + L-Galactose  (chloroplast)
   Genes: IMPL2
   Note: Imported from aragem model, gpr from Uniprot

3. ATP:D-glucuronate 1-phosphotransferase (R01476), EC 2.7.1.43
   Adenosine 5-triphosphate + H+, proton + D-Glucuronate -> Adenosine 5-diphosphate + D-Glucuronate 1-phosphate  (chloroplast)
   Genes: Potri.001G343400
   Note: Evidence and GPR from Uniprot or BRENDA

4. UDP-glucose:NAD+ 6-oxidoreductase (R00286), EC 1.1.1.22
   H2O, water + 2 NAD+ + UDP-Glucose -> 2 NADH + UDP-glucuronate  (chloroplast)
   Genes: Potri.008G094300 or Potri.010G159800 or Potri.017G092000 or Potri.004G118600
   Note: Evidence and GPR from Uniprot or BRENDA

5. UDP-glucuronate 4-epimerase (R01385), EC 5.1.3.6
   UDP-glucuronate <-> UDP-D-galacturonate  (chloroplast)
   Genes: Potri.006G178500 or Potri.002G116800 or Potri.002G146500 or Potri.001G320000 or Potri.014G068400 or Potri.003G114600 or Potri.018G100400 or Potri.012G128200 or Potri.017G059100
   Note: Evidence and GPR from Uniprot or BRENDA